Protein translocation > chloroplast > outer envelope insertion system
Panicum hallii, MapMan bin assignment (PLAZA 5.0)

Identifier: 23.1.1
Parent bin: Protein translocation > chloroplast
Child terms with annotated genes: Protein translocation > chloroplast > outer envelope insertion system > chaperone (AKR2) (3)

Protein translocation > chloroplast > outer envelope insertion system > chaperone (AKR2) (3):
- Pahal.6G287400
- Pahal.9G008700
- Pahal.2G329000
